A KEGG organism pathway
Organism: Candidatus Methylacidiphilum fumarolicum (Prokaryotes > Bacteria > Verrucomicrobiota > Methylacidiphilum)
Projected from a reference pathway through KEGG orthologs, so not all of it need apply to this organism.

## Reaction sequence 1
Step 1: Acetyl-[acyl-carrier protein] + Malonyl-[acyl-carrier protein] => Acetoacetyl-[acp]. Acetyl-[acyl-carrier protein] + Malonyl-[acyl-carrier protein] <=> Acetoacetyl-[acp] + CO2 + Acyl-carrier protein (R04355, EC 2.3.1.179). Catalysed by 3-oxoacyl-[acyl-carrier-protein] synthase II: fabF (MFUM_0692).
Step 2: Acetoacetyl-[acp] <=> (3R)-3-Hydroxybutanoyl-[acyl-carrier protein]. (3R)-3-Hydroxybutanoyl-[acyl-carrier protein] + NADP+ <=> Acetoacetyl-[acp] + NADPH + H+ (R04533, EC 1.1.1.100). Catalysed by 3-oxoacyl-[acyl-carrier protein] reductase: fabG (MFUM_0694), fabG (MFUM_1817).
Step 3: (3R)-3-Hydroxybutanoyl-[acyl-carrier protein] <=> But-2-enoyl-[acyl-carrier protein]. (3R)-3-Hydroxybutanoyl-[acyl-carrier protein] <=> But-2-enoyl-[acyl-carrier protein] + H2O (R04428, EC 4.2.1.59). Catalysed by UDP-3-O-[3-hydroxymyristoyl] N-acetylglucosamine deacetylase / 3-hydroxyacyl-[acyl-carrier-protein] dehydratase: fabZ (MFUM_0236).
Step 4: But-2-enoyl-[acyl-carrier protein] <=> Butyryl-[acp]. Butyryl-[acp] + NAD+ <=> But-2-enoyl-[acyl-carrier protein] + NADH + H+ (R04429, EC 1.3.1.9). Catalysed by enoyl-[acyl-carrier protein] reductase I: fabI (MFUM_0862). Alternatively: Butyryl-[acp] + NADP+ <=> But-2-enoyl-[acyl-carrier protein] + NADPH + H+ (R04430, EC 1.3.1.10). Catalysed by enoyl-[acyl-carrier protein] reductase I: fabI.
Step 5: Butyryl-[acp] + Malonyl-[acyl-carrier protein] => 3-Oxohexanoyl-[acp]. Butyryl-[acp] + Malonyl-[acyl-carrier protein] <=> 3-Oxohexanoyl-[acp] + CO2 + Acyl-carrier protein (R04952, EC 2.3.1.179). Catalysed by 3-oxoacyl-[acyl-carrier-protein] synthase II: fabF.
Step 6: 3-Oxohexanoyl-[acp] <=> (3R)-3-Hydroxyhexanoyl-[acyl-carrier protein]. (3R)-3-Hydroxyhexanoyl-[acyl-carrier protein] + NADP+ <=> 3-Oxohexanoyl-[acp] + NADPH + H+ (R04953, EC 1.1.1.100). Catalysed by 3-oxoacyl-[acyl-carrier protein] reductase: fabG.
Step 7: (3R)-3-Hydroxyhexanoyl-[acyl-carrier protein] <=> trans-Hex-2-enoyl-[acp]. (3R)-3-Hydroxyhexanoyl-[acyl-carrier protein] <=> trans-Hex-2-enoyl-[acp] + H2O (R04954, EC 4.2.1.59). Catalysed by UDP-3-O-[3-hydroxymyristoyl] N-acetylglucosamine deacetylase / 3-hydroxyacyl-[acyl-carrier-protein] dehydratase: fabZ.
Step 8: trans-Hex-2-enoyl-[acp] <=> Hexanoyl-[acp]. Hexanoyl-[acp] + NAD+ <=> trans-Hex-2-enoyl-[acp] + NADH + H+ (R04955, EC 1.3.1.9). Catalysed by enoyl-[acyl-carrier protein] reductase I: fabI. Alternatively: Hexanoyl-[acp] + NADP+ <=> trans-Hex-2-enoyl-[acp] + NADPH + H+ (R04956, EC 1.3.1.10). Catalysed by enoyl-[acyl-carrier protein] reductase I: fabI.
Step 9: Hexanoyl-[acp] + Malonyl-[acyl-carrier protein] => 3-Oxooctanoyl-[acp]. Hexanoyl-[acp] + Malonyl-[acyl-carrier protein] <=> 3-Oxooctanoyl-[acp] + CO2 + Acyl-carrier protein (R04957, EC 2.3.1.179). Catalysed by 3-oxoacyl-[acyl-carrier-protein] synthase II: fabF.
Step 10: 3-Oxooctanoyl-[acp] <=> (3R)-3-Hydroxyoctanoyl-[acyl-carrier protein]. (3R)-3-Hydroxyoctanoyl-[acyl-carrier protein] + NADP+ <=> 3-Oxooctanoyl-[acp] + NADPH + H+ (R04536, EC 1.1.1.100). Catalysed by 3-oxoacyl-[acyl-carrier protein] reductase: fabG.
Step 11: (3R)-3-Hydroxyoctanoyl-[acyl-carrier protein] <=> trans-Oct-2-enoyl-[acp]. (3R)-3-Hydroxyoctanoyl-[acyl-carrier protein] <=> trans-Oct-2-enoyl-[acp] + H2O (R04537, EC 4.2.1.59). Catalysed by UDP-3-O-[3-hydroxymyristoyl] N-acetylglucosamine deacetylase / 3-hydroxyacyl-[acyl-carrier-protein] dehydratase: fabZ.
Step 12: trans-Oct-2-enoyl-[acp] <=> Octanoyl-[acp]. Octanoyl-[acp] + NAD+ <=> trans-Oct-2-enoyl-[acp] + NADH + H+ (R04958, EC 1.3.1.9). Catalysed by enoyl-[acyl-carrier protein] reductase I: fabI. Alternatively: Octanoyl-[acp] + NADP+ <=> trans-Oct-2-enoyl-[acp] + NADPH + H+ (R04959, EC 1.3.1.10). Catalysed by enoyl-[acyl-carrier protein] reductase I: fabI.
Step 13: Octanoyl-[acp] + Malonyl-[acyl-carrier protein] => 3-Oxodecanoyl-[acp]. Octanoyl-[acp] + Malonyl-[acyl-carrier protein] <=> 3-Oxodecanoyl-[acp] + CO2 + Acyl-carrier protein (R04960, EC 2.3.1.179). Catalysed by 3-oxoacyl-[acyl-carrier-protein] synthase II: fabF.
Step 14: 3-Oxodecanoyl-[acp] <=> (3R)-3-Hydroxydecanoyl-[acyl-carrier protein]. (3R)-3-Hydroxydecanoyl-[acyl-carrier protein] + NADP+ <=> 3-Oxodecanoyl-[acp] + NADPH (R04534, EC 1.1.1.100). Catalysed by 3-oxoacyl-[acyl-carrier protein] reductase: fabG.
Step 15: (3R)-3-Hydroxydecanoyl-[acyl-carrier protein] <=> trans-Dec-2-enoyl-[acp]. (3R)-3-Hydroxydecanoyl-[acyl-carrier protein] <=> trans-Dec-2-enoyl-[acp] + H2O (R04535, EC 4.2.1.59). Catalysed by UDP-3-O-[3-hydroxymyristoyl] N-acetylglucosamine deacetylase / 3-hydroxyacyl-[acyl-carrier-protein] dehydratase: fabZ.
Step 16: trans-Dec-2-enoyl-[acp] <=> Decanoyl-[acp]. Decanoyl-[acp] + NAD+ <=> trans-Dec-2-enoyl-[acp] + NADH + H+ (R04961, EC 1.3.1.9). Catalysed by enoyl-[acyl-carrier protein] reductase I: fabI. Alternatively: Decanoyl-[acp] + NADP+ <=> trans-Dec-2-enoyl-[acp] + NADPH + H+ (R04962, EC 1.3.1.10). Catalysed by enoyl-[acyl-carrier protein] reductase I: fabI.
Step 17: Decanoyl-[acp] + Malonyl-[acyl-carrier protein] => 3-Oxododecanoyl-[acp]. Decanoyl-[acp] + Malonyl-[acyl-carrier protein] <=> 3-Oxododecanoyl-[acp] + CO2 + Acyl-carrier protein (R04963, EC 2.3.1.179). Catalysed by 3-oxoacyl-[acyl-carrier-protein] synthase II: fabF.
Step 18: 3-Oxododecanoyl-[acp] <=> (3R)-3-Hydroxydodecanoyl-[acyl-carrier protein]. (3R)-3-Hydroxydodecanoyl-[acyl-carrier protein] + NADP+ <=> 3-Oxododecanoyl-[acp] + NADPH + H+ (R04964, EC 1.1.1.100). Catalysed by 3-oxoacyl-[acyl-carrier protein] reductase: fabG.
Step 19: (3R)-3-Hydroxydodecanoyl-[acyl-carrier protein] <=> trans-Dodec-2-enoyl-[acp]. (3R)-3-Hydroxydodecanoyl-[acyl-carrier protein] <=> trans-Dodec-2-enoyl-[acp] + H2O (R04965, EC 4.2.1.59). Catalysed by UDP-3-O-[3-hydroxymyristoyl] N-acetylglucosamine deacetylase / 3-hydroxyacyl-[acyl-carrier-protein] dehydratase: fabZ.
Step 20: trans-Dodec-2-enoyl-[acp] <=> Dodecanoyl-[acyl-carrier protein]. Dodecanoyl-[acyl-carrier protein] + NAD+ <=> trans-Dodec-2-enoyl-[acp] + NADH + H+ (R04724, EC 1.3.1.9). Catalysed by enoyl-[acyl-carrier protein] reductase I: fabI. Alternatively: Dodecanoyl-[acyl-carrier protein] + NADP+ <=> trans-Dodec-2-enoyl-[acp] + NADPH + H+ (R04725, EC 1.3.1.10). Catalysed by enoyl-[acyl-carrier protein] reductase I: fabI.
Step 21: Dodecanoyl-[acyl-carrier protein] + Malonyl-[acyl-carrier protein] => 3-Oxotetradecanoyl-[acp]. Dodecanoyl-[acyl-carrier protein] + Malonyl-[acyl-carrier protein] <=> 3-Oxotetradecanoyl-[acp] + CO2 + Acyl-carrier protein (R04726, EC 2.3.1.179). Catalysed by 3-oxoacyl-[acyl-carrier-protein] synthase II: fabF.
Step 22: 3-Oxotetradecanoyl-[acp] <=> (3R)-3-Hydroxytetradecanoyl-[acyl-carrier protein]. (3R)-3-Hydroxytetradecanoyl-[acyl-carrier protein] + NADP+ <=> 3-Oxotetradecanoyl-[acp] + NADPH + H+ (R04566, EC 1.1.1.100). Catalysed by 3-oxoacyl-[acyl-carrier protein] reductase: fabG.
Step 23: (3R)-3-Hydroxytetradecanoyl-[acyl-carrier protein] <=> trans-Tetradec-2-enoyl-[acp]. (3R)-3-Hydroxytetradecanoyl-[acyl-carrier protein] <=> trans-Tetradec-2-enoyl-[acp] + H2O (R04568, EC 4.2.1.59). Catalysed by UDP-3-O-[3-hydroxymyristoyl] N-acetylglucosamine deacetylase / 3-hydroxyacyl-[acyl-carrier-protein] dehydratase: fabZ.
Step 24: trans-Tetradec-2-enoyl-[acp] <=> Tetradecanoyl-[acp]. Tetradecanoyl-[acp] + NAD+ <=> trans-Tetradec-2-enoyl-[acp] + NADH + H+ (R04966, EC 1.3.1.9). Catalysed by enoyl-[acyl-carrier protein] reductase I: fabI. Alternatively: Tetradecanoyl-[acp] + NADP+ <=> trans-Tetradec-2-enoyl-[acp] + NADPH + H+ (R04967, EC 1.3.1.10). Catalysed by enoyl-[acyl-carrier protein] reductase I: fabI.
Step 25: Tetradecanoyl-[acp] + Malonyl-[acyl-carrier protein] => 3-Oxohexadecanoyl-[acp]. Tetradecanoyl-[acp] + Malonyl-[acyl-carrier protein] <=> 3-Oxohexadecanoyl-[acp] + CO2 + Acyl-carrier protein (R04968, EC 2.3.1.179). Catalysed by 3-oxoacyl-[acyl-carrier-protein] synthase II: fabF.
Step 26: 3-Oxohexadecanoyl-[acp] <=> (3R)-3-Hydroxypalmitoyl-[acyl-carrier protein]. (3R)-3-Hydroxypalmitoyl-[acyl-carrier protein] + NADP+ <=> 3-Oxohexadecanoyl-[acp] + NADPH + H+ (R04543, EC 1.1.1.100). Catalysed by 3-oxoacyl-[acyl-carrier protein] reductase: fabG.
Step 27: (3R)-3-Hydroxypalmitoyl-[acyl-carrier protein] <=> trans-Hexadec-2-enoyl-[acp]. (3R)-3-Hydroxypalmitoyl-[acyl-carrier protein] <=> trans-Hexadec-2-enoyl-[acp] + H2O (R04544, EC 4.2.1.59). Catalysed by UDP-3-O-[3-hydroxymyristoyl] N-acetylglucosamine deacetylase / 3-hydroxyacyl-[acyl-carrier-protein] dehydratase: fabZ.
Step 28: trans-Hexadec-2-enoyl-[acp] <=> Hexadecanoyl-[acp]. Hexadecanoyl-[acp] + NAD+ <=> trans-Hexadec-2-enoyl-[acp] + NADH + H+ (R04969, EC 1.3.1.9). Catalysed by enoyl-[acyl-carrier protein] reductase I: fabI. Alternatively: Hexadecanoyl-[acp] + NADP+ <=> trans-Hexadec-2-enoyl-[acp] + NADPH + H+ (R04970, EC 1.3.1.10). Catalysed by enoyl-[acyl-carrier protein] reductase I: fabI.

## Reaction sequence 2 (genes listed for only part of it)
Step 1: Acetyl-CoA <=> Malonyl-CoA. ATP + Acetyl-CoA + HCO3- <=> ADP + Orthophosphate + Malonyl-CoA (R00742, EC 6.4.1.2). Catalysed by acetyl-CoA carboxylase, biotin carboxylase subunit: accC (MFUM_2090); acetyl-CoA carboxylase carboxyl transferase subunit alpha: accA (MFUM_0844); acetyl-CoA carboxylase carboxyl transferase subunit beta: accD (MFUM_0825); acetyl-CoA carboxylase biotin carboxyl carrier protein: MFUM_0855.
Step 2: Malonyl-CoA => Malonyl-[acyl-carrier protein]. Malonyl-CoA + Acyl-carrier protein <=> CoA + Malonyl-[acyl-carrier protein] (R01626, EC 2.3.1.39). Catalysed by [acyl-carrier-protein] S-malonyltransferase: MFUM_0695.
Step 3: From the substrate of step 1: Acetyl-CoA => Acetyl-[acyl-carrier protein]. Reaction R01624. No gene is listed for this step.
Step 4: Acetyl-[acyl-carrier protein] + Malonyl-[acyl-carrier protein] => Acetoacetyl-[acp]. Reaction R04355 (fabF), as in step 1 of reaction sequence 1.
  Alternative to steps 3-4: Acetyl-CoA + Malonyl-[acyl-carrier protein] => Acetoacetyl-[acp]. Acetyl-CoA + Malonyl-[acyl-carrier protein] <=> Acetoacetyl-[acp] + CoA + CO2 (R10707, EC 2.3.1.180). Catalysed by 3-oxoacyl-[acyl-carrier-protein] synthase III: fabH (MFUM_1431).

## Further reactions
  Acyl-[acyl-carrier protein] + Malonyl-[acyl-carrier protein] => 3-Oxoacyl-[acyl-carrier protein]. Acyl-[acyl-carrier protein] + Malonyl-[acyl-carrier protein] <=> 3-Oxoacyl-[acyl-carrier protein] + CO2 + Acyl-carrier protein (R02768, EC 2.3.1.179). Catalysed by 3-oxoacyl-[acyl-carrier-protein] synthase II: fabF.
  3-Oxoacyl-[acyl-carrier protein] <=> (3R)-3-Hydroxyacyl-[acyl-carrier protein]. (3R)-3-Hydroxyacyl-[acyl-carrier protein] + NADP+ <=> 3-Oxoacyl-[acyl-carrier protein] + NADPH + H+ (R02767, EC 1.1.1.100). Catalysed by 3-oxoacyl-[acyl-carrier protein] reductase: fabG.
  (3R)-3-Hydroxyacyl-[acyl-carrier protein] <=> trans-2,3-Dehydroacyl-[acyl-carrier protein]. (3R)-3-Hydroxyacyl-[acyl-carrier protein] <=> trans-2,3-Dehydroacyl-[acyl-carrier protein] + H2O (R10208, EC 4.2.1.59). Catalysed by UDP-3-O-[3-hydroxymyristoyl] N-acetylglucosamine deacetylase / 3-hydroxyacyl-[acyl-carrier-protein] dehydratase: fabZ.
  trans-2,3-Dehydroacyl-[acyl-carrier protein] <=> Acyl-[acyl-carrier protein]. Acyl-[acyl-carrier protein] + NAD+ <=> trans-2,3-Dehydroacyl-[acyl-carrier protein] + NADH + H+ (R01403, EC 1.3.1.9). Catalysed by enoyl-[acyl-carrier protein] reductase I: fabI.
  trans-2,3-Dehydroacyl-[acyl-carrier protein] <=> Acyl-[acyl-carrier protein]. Acyl-[acyl-carrier protein] + NADP+ <=> trans-2,3-Dehydroacyl-[acyl-carrier protein] + NADPH + H+ (R01404, EC 1.3.1.10). Catalysed by enoyl-[acyl-carrier protein] reductase I: fabI.
  Hexadecanoyl-[acp] + Malonyl-[acyl-carrier protein] => 3-Oxostearoyl-[acp]. Hexadecanoyl-[acp] + Malonyl-[acyl-carrier protein] <=> 3-Oxostearoyl-[acp] + Acyl-carrier protein + CO2 (R07762, EC 2.3.1.179). Catalysed by 3-oxoacyl-[acyl-carrier-protein] synthase II: fabF.
  3-Oxostearoyl-[acp] <=> (3R)-3-Hydroxyoctadecanoyl-[acyl-carrier protein]. 3-Oxostearoyl-[acp] + NADPH + H+ <=> (3R)-3-Hydroxyoctadecanoyl-[acyl-carrier protein] + NADP+ (R07763, EC 1.1.1.100). Catalysed by 3-oxoacyl-[acyl-carrier protein] reductase: fabG.
  (2E)-Octadecenoyl-[acp] <=> Octadecanoyl-[acyl-carrier protein]. (2E)-Octadecenoyl-[acp] + NADH + H+ <=> Octadecanoyl-[acyl-carrier protein] + NAD+ (R07765, EC 1.3.1.9). Catalysed by enoyl-[acyl-carrier protein] reductase I: fabI.

The pathway described above: Fatty acid biosynthesis - Candidatus Methylacidiphilum fumarolicum
KEGG pathway mfh00061
Class: Metabolism > Lipid metabolism

## Modules complete in this genome
  Fatty acid biosynthesis, initiation (M00082)
  Fatty acid biosynthesis, elongation (M00083)
